# Streptomycin biosynthesis - Actinokineospora sp. UTMC 2448
KEGG pathway actu00521
Organism: Actinokineospora sp. UTMC 2448 (Prokaryotes > Bacteria > Actinomycetota > Actinokineospora)
Projected from a reference pathway through KEGG orthologs, so not all of it need apply to this organism.
Class: Metabolism > Biosynthesis of other secondary metabolites

dTDP-L-Rha biosynthesis, Glc-1P => dTDP-L-Rha (module M00793, partly present)
(1) D-Glucose 1-phosphate => dTDP-glucose. dTTP + D-Glucose 1-phosphate <=> Diphosphate + dTDP-glucose (R02328, EC 2.7.7.24). Catalysed by glucose-1-phosphate thymidylyltransferase: rmlA (Actkin_05993).
(2) dTDP-glucose => dTDP-4-oxo-6-deoxy-D-glucose. dTDP-glucose <=> dTDP-4-oxo-6-deoxy-D-glucose + H2O (R06513, EC 4.2.1.46). Catalysed by dTDP-glucose 4,6-dehydratase: strE (Actkin_05538).
(3) dTDP-4-oxo-6-deoxy-D-glucose => dTDP-4-dehydro-beta-L-rhamnose. Reaction R06514. No gene is listed for this step.
(4) dTDP-4-dehydro-beta-L-rhamnose => dTDP-L-rhamnose. dTDP-L-rhamnose + NADP+ <=> dTDP-4-dehydro-beta-L-rhamnose + NADPH + H+ (R02777, EC 1.1.1.133). Catalysed by dTDP-4-dehydrorhamnose reductase: rmlD (Actkin_05537).

Further reactions
  D-Glucose 6-phosphate <=> 1D-myo-Inositol 3-phosphate (R07324, EC 5.5.1.4). Catalysed by myo-inositol-1-phosphate synthase: ino1_1 (Actkin_05734), ino1_2 (Actkin_06429).
  1D-myo-Inositol 3-phosphate => myo-Inositol. 1D-myo-Inositol 3-phosphate + H2O <=> myo-Inositol + Orthophosphate (R01187, EC 3.1.3.25). Catalysed by myo-inositol-1(or 4)-monophosphatase: suhB_1 (Actkin_01692), suhB_2 (Actkin_04890), hisN_2 (Actkin_05804), suhB_3 (Actkin_06029).
  D-Glucose => D-Glucose 6-phosphate. ATP + D-Glucose <=> ADP + D-Glucose 6-phosphate (R00299, EC 2.7.1.2). Catalysed by glucokinase: glkA (Actkin_01590), glcK_1 (Actkin_03685).
